Organism: Cytospora schulzeri. Proteins placed by automatic annotation (unreviewed entries).

Member: phosphatidylethanolamine N-methyltransferase (EC 2.1.1.17). Genes: VMCG_05255 (A0A423WQD7)
  a 1,2-diacyl-sn-glycero-3-phosphoethanolamine + S-adenosyl-L-methionine = a 1,2-diacyl-sn-glycero-3-phospho-N-methylethanolamine + S-adenosyl-L-homocysteine + H(+) [RHEA:11164]
Member: phosphatidyl-N-methylethanolamine N-methyltransferase (EC 2.1.1.71). Genes: VMCG_09589 (A0A423VJF3)
  a 1,2-diacyl-sn-glycero-3-phospho-N,N-dimethylethanolamine + S-adenosyl-L-methionine = a 1,2-diacyl-sn-glycero-3-phosphocholine + S-adenosyl-L-homocysteine + H(+) [RHEA:32739]
  a 1,2-diacyl-sn-glycero-3-phospho-N-methylethanolamine + S-adenosyl-L-methionine = a 1,2-diacyl-sn-glycero-3-phospho-N,N-dimethylethanolamine + S-adenosyl-L-homocysteine + H(+) [RHEA:32735]

Pathway: phosphatidylcholine biosynthesis (phospholipid metabolism) in Cytospora schulzeri.
